Pyruvate oxidation in Caldibacillus thermoamylovorans SSBM

Genome GCF_003096215.1 (Bacilli); 4 of 10 orthologous groups present.

- AcoB, Pyruvate/2-oxoglutarate/acetoin dehydrogenase complex, dehydrogenase (E1) component, beta subunit (COG0022; EC 1.2.4.1): CQJ30_RS02940 (WP_108897458.1, 325 aa), CQJ30_RS07560 (WP_034769491.1, 325 aa), CQJ30_RS11940 (WP_108898250.1, 327 aa), CQJ30_RS19065 (WP_034773644.1, 345 aa)
  N(6)-[(R)-lipoyl]-L-lysyl-[protein] + pyruvate + H(+) = N(6)-[(R)-S(8)-acetyldihydrolipoyl]-L-lysyl-[protein] + CO2
- AceF, Pyruvate/2-oxoglutarate dehydrogenase complex, dihydrolipoamide acyltransferase (E2) component (COG0508; EC 2.3.1.12): CQJ30_RS02930 (WP_108897457.1, 419 aa), CQJ30_RS07565 (WP_108897878.1, 535 aa), CQJ30_RS11935 (WP_108898249.1, 417 aa), CQJ30_RS16510 (WP_041845686.1, 423 aa), CQJ30_RS19060 (WP_095142154.1, 414 aa)
  N(6)-[(R)-dihydrolipoyl]-L-lysyl-[protein] + acetyl-CoA = N(6)-[(R)-S(8)-acetyldihydrolipoyl]-L-lysyl-[protein] + CoA
- AcoA, TPP-dependent pyruvate or acetoin dehydrogenase subunit alpha (COG1071; EC 1.2.4.1): CQJ30_RS02935 (WP_041845449.1, 362 aa), CQJ30_RS07555 (WP_034769489.1, 371 aa), CQJ30_RS11945 (WP_108898251.1, 330 aa), CQJ30_RS19070 (WP_034773646.1, 318 aa)
  N(6)-[(R)-lipoyl]-L-lysyl-[protein] + pyruvate + H(+) = N(6)-[(R)-S(8)-acetyldihydrolipoyl]-L-lysyl-[protein] + CO2
- PflD, Pyruvate-formate lyase (COG1882; EC 2.3.1.54): CQJ30_RS04290 (WP_108897568.1, 743 aa)
  formate + acetyl-CoA = pyruvate + CoA
Not found in this genome: PorA (COG0674), PorB (COG1013), PorG (COG1014), PorD (COG1144), AceE (COG2609), PDC1 (COG3961)
